Organism: Chrysemys picta bellii. Proteins placed by automatic annotation (unreviewed entries).

Sub-pathway: L-glutamate from L-proline
Step 2 of 2: L-glutamate gamma-semialdehyde dehydrogenase (EC 1.2.1.88). Genes: ALDH4A1 (A0A8C3IH51)
  L-glutamate 5-semialdehyde + NAD(+) + H2O = L-glutamate + NADH + 2 H(+) [RHEA:30235]

Pathway: L-proline degradation into L-glutamate (amino-acid degradation) in Chrysemys picta bellii.
